Organism: Macaca mulatta

Receptors in cell-cell communication lists:
- PLXNB2: listed by ConnectomeDB2025; inferred from the human pair; PMID 21122816

Ligand: SEMA4C